Pathway: Cyanoamino acid metabolism - Lautropia mirabilis
KEGG pathway lmir00460
Organism: Lautropia mirabilis (Prokaryotes > Bacteria > Betaproteobacteria > Lautropia)
Derived from the reference map by orthology, which does not show that the pathway is active here.
Only part of this genome's gene assignments is listed here.
Class: Metabolism > Metabolism of other amino acids

Reactions:
- L-Asparagine => L-Aspartate. L-Asparagine + H2O <=> L-Aspartate + Ammonia (R00485, EC 3.5.1.1). Catalysed by L-asparaginase: ansA (NCTC12852_00090).
- 3-Cyano-L-alanine => gamma-Glutamyl-beta-cyanoalanine. 3-Cyano-L-alanine + L-Glutamate <=> gamma-Glutamyl-beta-cyanoalanine + H2O (R03970, EC 2.3.2.2). Catalysed by gamma-glutamyltranspeptidase / glutathione hydrolase: ggt (NCTC12852_02389).
- 3-Aminopropiononitrile => gamma-Glutamyl-beta-aminopropiononitrile. 3-Aminopropiononitrile + L-Glutamate <=> gamma-Glutamyl-beta-aminopropiononitrile + H2O (R03971, EC 2.3.2.2). Catalysed by gamma-glutamyltranspeptidase / glutathione hydrolase: ggt.
- Dhurrin => (S)-4-Hydroxymandelonitrile. Dhurrin + H2O <=> (S)-4-Hydroxymandelonitrile + beta-D-Glucose (R10035, EC 3.2.1.21). Catalysed by beta-glucosidase: bglB (NCTC12852_00648).
- Glycine <=> L-Serine. 5,10-Methylenetetrahydrofolate + Glycine + H2O <=> Tetrahydrofolate + L-Serine (R00945, EC 2.1.2.1). Catalysed by glycine hydroxymethyltransferase: glyA2 (NCTC12852_02579).
- Prunasin => Mandelonitrile. Prunasin + H2O <=> Mandelonitrile + D-Glucose (R02558, EC 3.2.1.21). Catalysed by beta-glucosidase: bglB.
- Amygdalin => Prunasin. Prunasin + D-Glucose <=> Amygdalin + H2O (R02985, EC 3.2.1.21). Catalysed by beta-glucosidase: bglB.
- Lotaustralin => (2R)-2-Hydroxy-2-methylbutanenitrile. Lotaustralin + H2O <=> (2R)-2-Hydroxy-2-methylbutanenitrile + beta-D-Glucose (R10039, EC 3.2.1.21). Catalysed by beta-glucosidase: bglB.
- Linamarin => Acetone cyanohydrin. Linamarin + H2O <=> Acetone cyanohydrin + beta-D-Glucose (R10040, EC 3.2.1.21). Catalysed by beta-glucosidase: bglB.
